Organism: Corchorus olitorius

Inferred computationally, by protein orthology, from the curated rice pathway; names of forms and residue numbers follow that pathway's proteins.

Steps in order:

Reaction 1: Glucosamine--fructose-6-phosphate aminotransferase (isomerizing)
Reaction: Fru(6)P + L-Gln → L-Glu + GlcN6P
Location: cytosol
Enzyme or catalyst: A0A1R3K173, L-glutamine:D-fructose-6-phosphate transaminase (isomerizing) activity (EC 2.6.1.16)
Where:
  Fru(6)P = beta-D-fructofuranose 6-phosphate(2-)
  L-Gln = L-glutamine zwitterion
  L-Glu = L-glutamate(1-)
  GlcN6P = alpha-D-glucosamine 6-phosphate(1-)
Next: step 2

Reaction 2: Glucosamine-phosphate N-acetyltransferase
Reaction: Ac-CoA + GlcN6P → CoA-SH + AcGlcN6P
Location: cytosol
Enzyme or catalyst: A0A1R3HDF3, glucosamine 6-phosphate N-acetyltransferase activity (EC 2.3.1.4)
Where:
  Ac-CoA = acetyl-CoA(4-)
  CoA-SH = coenzyme A(4-)
  AcGlcN6P = N-acetyl-D-glucosamine 6-phosphate(2-)
Next: step 3

Reaction 3: Phosphoacetylglucosamine mutase
Reaction: AcGlcN6P → AcGlcN1P
Location: cytosol
Enzyme or catalyst: A0A1R3JCB3, phosphoacetylglucosamine mutase activity (EC 5.4.2.3)
Where:
  AcGlcN1P = N-acetyl-alpha-D-glucosamine 1-phosphate(2-)

Participating genes (3): A0A1R3HDF3, A0A1R3JCB3, A0A1R3K173

These steps make up the pathway: UDP-N-acetylgalactosamine biosynthesis
Plant Reactome R-COL-1119386; GO: UDP-N-acetylgalactosamine biosynthetic process (GO:0019277)

Part of: Secondary metabolism